EMBL GEMs Fibrella aestuarina BUZ 2: Carbohydrates and related molecules
Organism: Fibrella aestuarina BUZ 2
7 reactions and 5 genes.
The model file names no subsystems; reactions are grouped by the subsystem or pathway that their identifiers have in BiGG, VMH, KEGG or MetaCyc, so a group may be only a fragment of its pathway.

1. Aldehyde dehydrogenase  propanal  NAD (ALDD3)
   H2O + Nicotinamide adenine dinucleotide + Propanal => 2 H+ + Nicotinamide adenine dinucleotide - reduced + Propionate (n-C3:0)  (cytosol)
   Genes: WP_015332935.1

2. Aldehyde dehydrogenase  aminoacetaldehyde  NAD (ALDD31_1)
   H2O + Nicotinamide adenine dinucleotide + Aminoacetaldehyde => Glycine + H+ + Nicotinamide adenine dinucleotide - reduced  (cytosol)
   Genes: WP_015332935.1

3. Aldehyde dehydrogenase  hexanal  NAD (ALDD6), EC 1.2.1.3, 1.2.1.36, 1.2.1.48
   H2O + Nicotinamide adenine dinucleotide + Hexanal => 2 H+ + Hexanoate (n-C6:0) + Nicotinamide adenine dinucleotide - reduced  (cytosol)
   Genes: WP_015332935.1

4. Arabinose reductase (ARABRr), EC 1.1.1.2, 1.1.1.21
   L-Arabinose + H+ + Nicotinamide adenine dinucleotide phosphate - reduced <=> Nicotinamide adenine dinucleotide phosphate + L Arabinitol  (cytosol)
   Genes: WP_015332025.1

5. Gluconokinase (GNKr), EC 2.7.1.12
   ATP + D Gluconate => 6-Phospho-D-gluconate + ADP + H+  (cytosol)
   Genes: WP_015329959.1

6. Alpha N arabinofuranosidase (LAAF)
   3 H2O + Alpha L Arabinan => 3 L-Arabinose  (extracellular space)
   Genes: WP_041259329.1

7. B phosphoglucomutase (PGMT_B), EC 5.4.2.6
   Beta D glucose 6 phosphate <=> Beta D Glucose 1 phosphate  (cytosol)
   Genes: WP_015332461.1